L-valine degradation in Pseudovibrio denitrificans

Class: Amino-acid degradation. Proteins placed by automatic annotation (unreviewed entries).

Member: 3-hydroxyisobutyrate dehydrogenase (EC 1.1.1.31). Genes: SAMN05444141_104155 (A0A1I7BP64)
  3-hydroxy-2-methylpropanoate + NAD(+) = 2-methyl-3-oxopropanoate + NADH + H(+) [RHEA:17681]
